STX18: predicted functional interactions
Reactome functional interaction network. Organism: Homo sapiens.

STX18 has a predicted functional interaction (classifier score) with BET1 (0.92), DERL1 (0.89), NAPG (0.92), SCFD1 (0.95), SNAP29 (0.88), STX5 (0.96), TRAPPC2 (0.88), VTI1A (0.92), VTI1B (0.89).